Organism: Humulus lupulus
Source: PlantRegMap (part 3 of 3)
Method: promoter scan with the factor's binding motif, no further support

Genes with the motif in their promoter, continued:
HL.SW.v1.0.G031603, HL.SW.v1.0.G031613, HL.SW.v1.0.G031616, HL.SW.v1.0.G031632, HL.SW.v1.0.G031635, HL.SW.v1.0.G031639, HL.SW.v1.0.G031650, HL.SW.v1.0.G031667, HL.SW.v1.0.G031681, HL.SW.v1.0.G031686, HL.SW.v1.0.G031688, HL.SW.v1.0.G031694, HL.SW.v1.0.G031697, HL.SW.v1.0.G031724, HL.SW.v1.0.G031725, HL.SW.v1.0.G031726, HL.SW.v1.0.G031756, HL.SW.v1.0.G031774, HL.SW.v1.0.G031796, HL.SW.v1.0.G031802, HL.SW.v1.0.G031827, HL.SW.v1.0.G031851, HL.SW.v1.0.G031854, HL.SW.v1.0.G031855, HL.SW.v1.0.G031856,
HL.SW.v1.0.G031880, HL.SW.v1.0.G031886, HL.SW.v1.0.G031892, HL.SW.v1.0.G031900, HL.SW.v1.0.G031915, HL.SW.v1.0.G031927, HL.SW.v1.0.G031937, HL.SW.v1.0.G031939, HL.SW.v1.0.G031955, HL.SW.v1.0.G031956, HL.SW.v1.0.G031960, HL.SW.v1.0.G031985, HL.SW.v1.0.G031994, HL.SW.v1.0.G032015, HL.SW.v1.0.G032021, HL.SW.v1.0.G032031, HL.SW.v1.0.G032036, HL.SW.v1.0.G032037, HL.SW.v1.0.G032055, HL.SW.v1.0.G032056, HL.SW.v1.0.G032063, HL.SW.v1.0.G032067, HL.SW.v1.0.G032092, HL.SW.v1.0.G032093, HL.SW.v1.0.G032101,
HL.SW.v1.0.G032118, HL.SW.v1.0.G032121, HL.SW.v1.0.G032144, HL.SW.v1.0.G032176, HL.SW.v1.0.G032187, HL.SW.v1.0.G032191, HL.SW.v1.0.G032192, HL.SW.v1.0.G032212, HL.SW.v1.0.G032226, HL.SW.v1.0.G032229, HL.SW.v1.0.G032242, HL.SW.v1.0.G032267, HL.SW.v1.0.G032276, HL.SW.v1.0.G032285, HL.SW.v1.0.G032289, HL.SW.v1.0.G032302, HL.SW.v1.0.G032323, HL.SW.v1.0.G032327, HL.SW.v1.0.G032331, HL.SW.v1.0.G032340, HL.SW.v1.0.G032373, HL.SW.v1.0.G032374, HL.SW.v1.0.G032413, HL.SW.v1.0.G032414, HL.SW.v1.0.G032438,
HL.SW.v1.0.G032466, HL.SW.v1.0.G032469, HL.SW.v1.0.G032471, HL.SW.v1.0.G032478, HL.SW.v1.0.G032479, HL.SW.v1.0.G032488, HL.SW.v1.0.G032491, HL.SW.v1.0.G032537, HL.SW.v1.0.G032546, HL.SW.v1.0.G032554, HL.SW.v1.0.G032560, HL.SW.v1.0.G032578, HL.SW.v1.0.G032579, HL.SW.v1.0.G032589, HL.SW.v1.0.G032591, HL.SW.v1.0.G032602, HL.SW.v1.0.G032610, HL.SW.v1.0.G032619, HL.SW.v1.0.G032645, HL.SW.v1.0.G032658, HL.SW.v1.0.G032665, HL.SW.v1.0.G032668, HL.SW.v1.0.G032671, HL.SW.v1.0.G032676, HL.SW.v1.0.G032684,
HL.SW.v1.0.G032685, HL.SW.v1.0.G032716, HL.SW.v1.0.G032727, HL.SW.v1.0.G032739, HL.SW.v1.0.G032759, HL.SW.v1.0.G032764, HL.SW.v1.0.G032765, HL.SW.v1.0.G032768, HL.SW.v1.0.G032777, HL.SW.v1.0.G032783, HL.SW.v1.0.G032784, HL.SW.v1.0.G032808, HL.SW.v1.0.G032810, HL.SW.v1.0.G032815, HL.SW.v1.0.G032831, HL.SW.v1.0.G032832, HL.SW.v1.0.G032836, HL.SW.v1.0.G032838, HL.SW.v1.0.G032852, HL.SW.v1.0.G032857, HL.SW.v1.0.G032879, HL.SW.v1.0.G032882, HL.SW.v1.0.G032914, HL.SW.v1.0.G032927, HL.SW.v1.0.G032931,
HL.SW.v1.0.G032932, HL.SW.v1.0.G032963, HL.SW.v1.0.G032970, HL.SW.v1.0.G032971, HL.SW.v1.0.G032985, HL.SW.v1.0.G033012, HL.SW.v1.0.G033036, HL.SW.v1.0.G033074, HL.SW.v1.0.G033078, HL.SW.v1.0.G033092, HL.SW.v1.0.G033103, HL.SW.v1.0.G033112, HL.SW.v1.0.G033116, HL.SW.v1.0.G033119, HL.SW.v1.0.G033132, HL.SW.v1.0.G033159, HL.SW.v1.0.G033162, HL.SW.v1.0.G033175, HL.SW.v1.0.G033189, HL.SW.v1.0.G033190, HL.SW.v1.0.G033194, HL.SW.v1.0.G033215, HL.SW.v1.0.G033220, HL.SW.v1.0.G033239, HL.SW.v1.0.G033241,
HL.SW.v1.0.G033244, HL.SW.v1.0.G033250, HL.SW.v1.0.G033252, HL.SW.v1.0.G033254, HL.SW.v1.0.G033300, HL.SW.v1.0.G033301, HL.SW.v1.0.G033313, HL.SW.v1.0.G033323, HL.SW.v1.0.G033324, HL.SW.v1.0.G033326, HL.SW.v1.0.G033340, HL.SW.v1.0.G033341, HL.SW.v1.0.G033371, HL.SW.v1.0.G033375, HL.SW.v1.0.G033403, HL.SW.v1.0.G033411, HL.SW.v1.0.G033422, HL.SW.v1.0.G033430, HL.SW.v1.0.G033431, HL.SW.v1.0.G033438, HL.SW.v1.0.G033479, HL.SW.v1.0.G033488, HL.SW.v1.0.G033504, HL.SW.v1.0.G033506, HL.SW.v1.0.G033508,
HL.SW.v1.0.G033509, HL.SW.v1.0.G033518, HL.SW.v1.0.G033542, HL.SW.v1.0.G033546, HL.SW.v1.0.G033568, HL.SW.v1.0.G033583, HL.SW.v1.0.G033584, HL.SW.v1.0.G033591, HL.SW.v1.0.G033597, HL.SW.v1.0.G033613, HL.SW.v1.0.G033633, HL.SW.v1.0.G033635, HL.SW.v1.0.G033636, HL.SW.v1.0.G033649, HL.SW.v1.0.G033657, HL.SW.v1.0.G033661, HL.SW.v1.0.G033683, HL.SW.v1.0.G033698, HL.SW.v1.0.G033708, HL.SW.v1.0.G033721, HL.SW.v1.0.G033725, HL.SW.v1.0.G033743, HL.SW.v1.0.G033749, HL.SW.v1.0.G033769, HL.SW.v1.0.G033790,
HL.SW.v1.0.G033804, HL.SW.v1.0.G033824, HL.SW.v1.0.G033831, HL.SW.v1.0.G033832, HL.SW.v1.0.G033841, HL.SW.v1.0.G033856, HL.SW.v1.0.G033857, HL.SW.v1.0.G033858, HL.SW.v1.0.G033881, HL.SW.v1.0.G033891, HL.SW.v1.0.G033897, HL.SW.v1.0.G033907, HL.SW.v1.0.G033909, HL.SW.v1.0.G033944, HL.SW.v1.0.G033949, HL.SW.v1.0.G033955, HL.SW.v1.0.G033958, HL.SW.v1.0.G033963, HL.SW.v1.0.G033964, HL.SW.v1.0.G033973, HL.SW.v1.0.G033992, HL.SW.v1.0.G034000, HL.SW.v1.0.G034016, HL.SW.v1.0.G034017, HL.SW.v1.0.G034052,
HL.SW.v1.0.G034060, HL.SW.v1.0.G034073, HL.SW.v1.0.G034078, HL.SW.v1.0.G034086, HL.SW.v1.0.G034097, HL.SW.v1.0.G034101, HL.SW.v1.0.G034114, HL.SW.v1.0.G034134, HL.SW.v1.0.G034140, HL.SW.v1.0.G034155, HL.SW.v1.0.G034172, HL.SW.v1.0.G034175, HL.SW.v1.0.G034176, HL.SW.v1.0.G034178, HL.SW.v1.0.G034195, HL.SW.v1.0.G034210, HL.SW.v1.0.G034212, HL.SW.v1.0.G034216, HL.SW.v1.0.G034227, HL.SW.v1.0.G034248, HL.SW.v1.0.G034258, HL.SW.v1.0.G034268, HL.SW.v1.0.G034269, HL.SW.v1.0.G034273, HL.SW.v1.0.G034274,
HL.SW.v1.0.G034287, HL.SW.v1.0.G034310, HL.SW.v1.0.G034311, HL.SW.v1.0.G034314, HL.SW.v1.0.G034317, HL.SW.v1.0.G034323, HL.SW.v1.0.G034325, HL.SW.v1.0.G034333, HL.SW.v1.0.G034338, HL.SW.v1.0.G034353, HL.SW.v1.0.G034360, HL.SW.v1.0.G034376, HL.SW.v1.0.G034380, HL.SW.v1.0.G034381, HL.SW.v1.0.G034391, HL.SW.v1.0.G034412, HL.SW.v1.0.G034419, HL.SW.v1.0.G034455, HL.SW.v1.0.G034463, HL.SW.v1.0.G034478, HL.SW.v1.0.G034500, HL.SW.v1.0.G034522, HL.SW.v1.0.G034551, HL.SW.v1.0.G034557, HL.SW.v1.0.G034565,
HL.SW.v1.0.G034570, HL.SW.v1.0.G034572, HL.SW.v1.0.G034579, HL.SW.v1.0.G034580, HL.SW.v1.0.G034587, HL.SW.v1.0.G034589, HL.SW.v1.0.G034595, HL.SW.v1.0.G034599, HL.SW.v1.0.G034615, HL.SW.v1.0.G034627, HL.SW.v1.0.G034644, HL.SW.v1.0.G034651, HL.SW.v1.0.G034657, HL.SW.v1.0.G034675, HL.SW.v1.0.G034677, HL.SW.v1.0.G034680, HL.SW.v1.0.G034681, HL.SW.v1.0.G034684, HL.SW.v1.0.G034687, HL.SW.v1.0.G034690, HL.SW.v1.0.G034692, HL.SW.v1.0.G034700, HL.SW.v1.0.G034704, HL.SW.v1.0.G034711, HL.SW.v1.0.G034712,
HL.SW.v1.0.G034714, HL.SW.v1.0.G034723, HL.SW.v1.0.G034727, HL.SW.v1.0.G034730, HL.SW.v1.0.G034732, HL.SW.v1.0.G034737, HL.SW.v1.0.G034738, HL.SW.v1.0.G034745, HL.SW.v1.0.G034748, HL.SW.v1.0.G034778, HL.SW.v1.0.G034795, HL.SW.v1.0.G034799, HL.SW.v1.0.G034803, HL.SW.v1.0.G034814, HL.SW.v1.0.G034819, HL.SW.v1.0.G034834, HL.SW.v1.0.G034862, HL.SW.v1.0.G034891, HL.SW.v1.0.G034892, HL.SW.v1.0.G034901, HL.SW.v1.0.G034913, HL.SW.v1.0.G034918, HL.SW.v1.0.G034919, HL.SW.v1.0.G034931, HL.SW.v1.0.G034932,
HL.SW.v1.0.G034939, HL.SW.v1.0.G034945, HL.SW.v1.0.G034960, HL.SW.v1.0.G034970, HL.SW.v1.0.G034996, HL.SW.v1.0.G034999, HL.SW.v1.0.G035012, HL.SW.v1.0.G035015, HL.SW.v1.0.G035016, HL.SW.v1.0.G035031, HL.SW.v1.0.G035035, HL.SW.v1.0.G035036, HL.SW.v1.0.G035043, HL.SW.v1.0.G035049, HL.SW.v1.0.G035054, HL.SW.v1.0.G035059, HL.SW.v1.0.G035066, HL.SW.v1.0.G035070, HL.SW.v1.0.G035075, HL.SW.v1.0.G035094, HL.SW.v1.0.G035096, HL.SW.v1.0.G035098, HL.SW.v1.0.G035112, HL.SW.v1.0.G035113, HL.SW.v1.0.G035125,
HL.SW.v1.0.G035153, HL.SW.v1.0.G035179, HL.SW.v1.0.G035183, HL.SW.v1.0.G035190, HL.SW.v1.0.G035192, HL.SW.v1.0.G035204, HL.SW.v1.0.G035225, HL.SW.v1.0.G035248, HL.SW.v1.0.G035256, HL.SW.v1.0.G035272, HL.SW.v1.0.G035297, HL.SW.v1.0.G035306, HL.SW.v1.0.G035307, HL.SW.v1.0.G035312, HL.SW.v1.0.G035334, HL.SW.v1.0.G035341, HL.SW.v1.0.G035347, HL.SW.v1.0.G035349, HL.SW.v1.0.G035367, HL.SW.v1.0.G035391, HL.SW.v1.0.G035397, HL.SW.v1.0.G035414, HL.SW.v1.0.G035416, HL.SW.v1.0.G035420, HL.SW.v1.0.G035433,
HL.SW.v1.0.G035434, HL.SW.v1.0.G035442, HL.SW.v1.0.G035462, HL.SW.v1.0.G035485, HL.SW.v1.0.G035491, HL.SW.v1.0.G035502, HL.SW.v1.0.G035505, HL.SW.v1.0.G035525, HL.SW.v1.0.G035532, HL.SW.v1.0.G035533, HL.SW.v1.0.G035557, HL.SW.v1.0.G035559, HL.SW.v1.0.G035561, HL.SW.v1.0.G035574, HL.SW.v1.0.G035582, HL.SW.v1.0.G035597, HL.SW.v1.0.G035626, HL.SW.v1.0.G035632, HL.SW.v1.0.G035640, HL.SW.v1.0.G035674, HL.SW.v1.0.G035752, HL.SW.v1.0.G035758, HL.SW.v1.0.G035763, HL.SW.v1.0.G035767, HL.SW.v1.0.G035781,
HL.SW.v1.0.G035782, HL.SW.v1.0.G035784, HL.SW.v1.0.G035800, HL.SW.v1.0.G035823, HL.SW.v1.0.G035824, HL.SW.v1.0.G035826, HL.SW.v1.0.G035829, HL.SW.v1.0.G035854, HL.SW.v1.0.G035866, HL.SW.v1.0.G035871, HL.SW.v1.0.G035906, HL.SW.v1.0.G035933, HL.SW.v1.0.G035962, HL.SW.v1.0.G035974, HL.SW.v1.0.G035990, HL.SW.v1.0.G035998, HL.SW.v1.0.G036013, HL.SW.v1.0.G036015, HL.SW.v1.0.G036027, HL.SW.v1.0.G036046, HL.SW.v1.0.G036072, HL.SW.v1.0.G036106, HL.SW.v1.0.G036111, HL.SW.v1.0.G036112, HL.SW.v1.0.G036119,
HL.SW.v1.0.G036127, HL.SW.v1.0.G036142, HL.SW.v1.0.G036144, HL.SW.v1.0.G036164, HL.SW.v1.0.G036165, HL.SW.v1.0.G036172, HL.SW.v1.0.G036181, HL.SW.v1.0.G036207, HL.SW.v1.0.G036220, HL.SW.v1.0.G036231, HL.SW.v1.0.G036237, HL.SW.v1.0.G036242, HL.SW.v1.0.G036246, HL.SW.v1.0.G036250, HL.SW.v1.0.G036288, HL.SW.v1.0.G036289, HL.SW.v1.0.G036299, HL.SW.v1.0.G036303, HL.SW.v1.0.G036315, HL.SW.v1.0.G036316, HL.SW.v1.0.G036328, HL.SW.v1.0.G036341, HL.SW.v1.0.G036355, HL.SW.v1.0.G036375, HL.SW.v1.0.G036380,
HL.SW.v1.0.G036387, HL.SW.v1.0.G036393, HL.SW.v1.0.G036395, HL.SW.v1.0.G036397, HL.SW.v1.0.G036398, HL.SW.v1.0.G036407, HL.SW.v1.0.G036410, HL.SW.v1.0.G036427, HL.SW.v1.0.G036438, HL.SW.v1.0.G036443, HL.SW.v1.0.G036446, HL.SW.v1.0.G036469, HL.SW.v1.0.G036471, HL.SW.v1.0.G036473, HL.SW.v1.0.G036480, HL.SW.v1.0.G036515, HL.SW.v1.0.G036517, HL.SW.v1.0.G036541, HL.SW.v1.0.G036546, HL.SW.v1.0.G036561, HL.SW.v1.0.G036562, HL.SW.v1.0.G036567, HL.SW.v1.0.G036572, HL.SW.v1.0.G036575, HL.SW.v1.0.G036585,
HL.SW.v1.0.G036597, HL.SW.v1.0.G036610, HL.SW.v1.0.G036614, HL.SW.v1.0.G036638, HL.SW.v1.0.G036655, HL.SW.v1.0.G036658, HL.SW.v1.0.G036665, HL.SW.v1.0.G036679, HL.SW.v1.0.G036684, HL.SW.v1.0.G036693, HL.SW.v1.0.G036695, HL.SW.v1.0.G036703, HL.SW.v1.0.G036707, HL.SW.v1.0.G036710, HL.SW.v1.0.G036727, HL.SW.v1.0.G036728, HL.SW.v1.0.G036730, HL.SW.v1.0.G036755, HL.SW.v1.0.G036759, HL.SW.v1.0.G036765, HL.SW.v1.0.G036781, HL.SW.v1.0.G036786, HL.SW.v1.0.G036789, HL.SW.v1.0.G036801, HL.SW.v1.0.G036813,
HL.SW.v1.0.G036832, HL.SW.v1.0.G036846, HL.SW.v1.0.G036860, HL.SW.v1.0.G036889, HL.SW.v1.0.G036891, HL.SW.v1.0.G036900, HL.SW.v1.0.G036901, HL.SW.v1.0.G036903, HL.SW.v1.0.G036937, HL.SW.v1.0.G036939, HL.SW.v1.0.G036948, HL.SW.v1.0.G036962, HL.SW.v1.0.G036965, HL.SW.v1.0.G036974, HL.SW.v1.0.G036975, HL.SW.v1.0.G036981, HL.SW.v1.0.G036985, HL.SW.v1.0.G036987, HL.SW.v1.0.G036988, HL.SW.v1.0.G037017, HL.SW.v1.0.G037018, HL.SW.v1.0.G037034, HL.SW.v1.0.G037036, HL.SW.v1.0.G037050, HL.SW.v1.0.G037055,
HL.SW.v1.0.G037066, HL.SW.v1.0.G037083, HL.SW.v1.0.G037084, HL.SW.v1.0.G037096, HL.SW.v1.0.G037099, HL.SW.v1.0.G037106, HL.SW.v1.0.G037107, HL.SW.v1.0.G037120, HL.SW.v1.0.G037124, HL.SW.v1.0.G037133, HL.SW.v1.0.G037135, HL.SW.v1.0.G037152, HL.SW.v1.0.G037201, HL.SW.v1.0.G037216, HL.SW.v1.0.G037228, HL.SW.v1.0.G037240, HL.SW.v1.0.G037241, HL.SW.v1.0.G037242, HL.SW.v1.0.G037244, HL.SW.v1.0.G037245, HL.SW.v1.0.G037274, HL.SW.v1.0.G037275, HL.SW.v1.0.G037295, HL.SW.v1.0.G037300, HL.SW.v1.0.G037301,
HL.SW.v1.0.G037312, HL.SW.v1.0.G037334, HL.SW.v1.0.G037336, HL.SW.v1.0.G037338, HL.SW.v1.0.G037343, HL.SW.v1.0.G037355, HL.SW.v1.0.G037381, HL.SW.v1.0.G037386, HL.SW.v1.0.G037399, HL.SW.v1.0.G037400, HL.SW.v1.0.G037402, HL.SW.v1.0.G037418, HL.SW.v1.0.G037419, HL.SW.v1.0.G037425, HL.SW.v1.0.G037455, HL.SW.v1.0.G037463, HL.SW.v1.0.G037469, HL.SW.v1.0.G037476, HL.SW.v1.0.G037477, HL.SW.v1.0.G037484, HL.SW.v1.0.G037488, HL.SW.v1.0.G037506, HL.SW.v1.0.G037511, HL.SW.v1.0.G037515, HL.SW.v1.0.G037542,
HL.SW.v1.0.G037576, HL.SW.v1.0.G037583, HL.SW.v1.0.G037585, HL.SW.v1.0.G037599, HL.SW.v1.0.G037657, HL.SW.v1.0.G037690, HL.SW.v1.0.G037721, HL.SW.v1.0.G037740, HL.SW.v1.0.G037741, HL.SW.v1.0.G037772, HL.SW.v1.0.G037773, HL.SW.v1.0.G037780, HL.SW.v1.0.G037784, HL.SW.v1.0.G037787, HL.SW.v1.0.G037812, HL.SW.v1.0.G037881, HL.SW.v1.0.G037894, HL.SW.v1.0.G037895, HL.SW.v1.0.G037900, HL.SW.v1.0.G037916, HL.SW.v1.0.G037920, HL.SW.v1.0.G037930, HL.SW.v1.0.G037949, HL.SW.v1.0.G037954, HL.SW.v1.0.G037961,
HL.SW.v1.0.G037967, HL.SW.v1.0.G037973, HL.SW.v1.0.G037980, HL.SW.v1.0.G037997, HL.SW.v1.0.G038009, HL.SW.v1.0.G038025, HL.SW.v1.0.G038029, HL.SW.v1.0.G038048, HL.SW.v1.0.G038049, HL.SW.v1.0.G038095, HL.SW.v1.0.G038118, HL.SW.v1.0.G038151, HL.SW.v1.0.G038179, HL.SW.v1.0.G038187, HL.SW.v1.0.G038192, HL.SW.v1.0.G038201, HL.SW.v1.0.G038202, HL.SW.v1.0.G038206, HL.SW.v1.0.G038211, HL.SW.v1.0.G038212, HL.SW.v1.0.G038230, HL.SW.v1.0.G038244, HL.SW.v1.0.G038246, HL.SW.v1.0.G038265, HL.SW.v1.0.G038292,
HL.SW.v1.0.G038293, HL.SW.v1.0.G038294, HL.SW.v1.0.G038301, HL.SW.v1.0.G038302, HL.SW.v1.0.G038310, HL.SW.v1.0.G038313, HL.SW.v1.0.G038314, HL.SW.v1.0.G038324, HL.SW.v1.0.G038348, HL.SW.v1.0.G038358, HL.SW.v1.0.G038361, HL.SW.v1.0.G038363, HL.SW.v1.0.G038368, HL.SW.v1.0.G038380, HL.SW.v1.0.G038382, HL.SW.v1.0.G038395, HL.SW.v1.0.G038412, HL.SW.v1.0.G038420, HL.SW.v1.0.G038443, HL.SW.v1.0.G038457, HL.SW.v1.0.G038466, HL.SW.v1.0.G038492, HL.SW.v1.0.G038498, HL.SW.v1.0.G038502, HL.SW.v1.0.G038503,
HL.SW.v1.0.G038508, HL.SW.v1.0.G038518, HL.SW.v1.0.G038533, HL.SW.v1.0.G038537, HL.SW.v1.0.G038538, HL.SW.v1.0.G038544, HL.SW.v1.0.G038552, HL.SW.v1.0.G038553, HL.SW.v1.0.G038555, HL.SW.v1.0.G038560, HL.SW.v1.0.G038562, HL.SW.v1.0.G038565, HL.SW.v1.0.G038568, HL.SW.v1.0.G038580, HL.SW.v1.0.G038581, HL.SW.v1.0.G038586, HL.SW.v1.0.G038599, HL.SW.v1.0.G038611, HL.SW.v1.0.G038626, HL.SW.v1.0.G038633, HL.SW.v1.0.G038635, HL.SW.v1.0.G038649, HL.SW.v1.0.G038664, HL.SW.v1.0.G038683, HL.SW.v1.0.G038686,
HL.SW.v1.0.G038691, HL.SW.v1.0.G038702, HL.SW.v1.0.G038706, HL.SW.v1.0.G038709, HL.SW.v1.0.G038747, HL.SW.v1.0.G038753, HL.SW.v1.0.G038760, HL.SW.v1.0.G038765, HL.SW.v1.0.G038772, HL.SW.v1.0.G038786, HL.SW.v1.0.G038792, HL.SW.v1.0.G038803, HL.SW.v1.0.G038828, HL.SW.v1.0.G038841, HL.SW.v1.0.G038844, HL.SW.v1.0.G038845, HL.SW.v1.0.G038847, HL.SW.v1.0.G038882, HL.SW.v1.0.G038914, HL.SW.v1.0.G038915, HL.SW.v1.0.G038918, HL.SW.v1.0.G038941, HL.SW.v1.0.G038983, HL.SW.v1.0.G038990, HL.SW.v1.0.G039008,
HL.SW.v1.0.G039013, HL.SW.v1.0.G039023, HL.SW.v1.0.G039037, HL.SW.v1.0.G039038, HL.SW.v1.0.G039043, HL.SW.v1.0.G039044, HL.SW.v1.0.G039046, HL.SW.v1.0.G039051, HL.SW.v1.0.G039081, HL.SW.v1.0.G039096, HL.SW.v1.0.G039104, HL.SW.v1.0.G039108, HL.SW.v1.0.G039115, HL.SW.v1.0.G039129, HL.SW.v1.0.G039131, HL.SW.v1.0.G039142, HL.SW.v1.0.G039148, HL.SW.v1.0.G039166, HL.SW.v1.0.G039171, HL.SW.v1.0.G039184, HL.SW.v1.0.G039194, HL.SW.v1.0.G039196, HL.SW.v1.0.G039199, HL.SW.v1.0.G039202, HL.SW.v1.0.G039214,
HL.SW.v1.0.G039223, HL.SW.v1.0.G039227, HL.SW.v1.0.G039236, HL.SW.v1.0.G039239, HL.SW.v1.0.G039241, HL.SW.v1.0.G039250, HL.SW.v1.0.G039256, HL.SW.v1.0.G039273, HL.SW.v1.0.G039285, HL.SW.v1.0.G039291, HL.SW.v1.0.G039294, HL.SW.v1.0.G039298, HL.SW.v1.0.G039343, HL.SW.v1.0.G039352, HL.SW.v1.0.G039354, HL.SW.v1.0.G039372, HL.SW.v1.0.G039374, HL.SW.v1.0.G039399, HL.SW.v1.0.G039428, HL.SW.v1.0.G039447, HL.SW.v1.0.G039464, HL.SW.v1.0.G039477, HL.SW.v1.0.G039545, HL.SW.v1.0.G039577, HL.SW.v1.0.G039584,
HL.SW.v1.0.G039642, HL.SW.v1.0.G039645, HL.SW.v1.0.G039648, HL.SW.v1.0.G039666, HL.SW.v1.0.G039681, HL.SW.v1.0.G039683, HL.SW.v1.0.G039691, HL.SW.v1.0.G039715, HL.SW.v1.0.G039734, HL.SW.v1.0.G039744, HL.SW.v1.0.G039747, HL.SW.v1.0.G039754, HL.SW.v1.0.G039761, HL.SW.v1.0.G039766, HL.SW.v1.0.G039767, HL.SW.v1.0.G039803, HL.SW.v1.0.G039815, HL.SW.v1.0.G039821, HL.SW.v1.0.G039834, HL.SW.v1.0.G039841, HL.SW.v1.0.G039842, HL.SW.v1.0.G039866, HL.SW.v1.0.G039874, HL.SW.v1.0.G039903, HL.SW.v1.0.G039912,
HL.SW.v1.0.G039917, HL.SW.v1.0.G039925, HL.SW.v1.0.G039930, HL.SW.v1.0.G039932, HL.SW.v1.0.G039936, HL.SW.v1.0.G039938, HL.SW.v1.0.G039941, HL.SW.v1.0.G039974, HL.SW.v1.0.G039980, HL.SW.v1.0.G039986, HL.SW.v1.0.G039995, HL.SW.v1.0.G040002, HL.SW.v1.0.G040008, HL.SW.v1.0.G040009, HL.SW.v1.0.G040016, HL.SW.v1.0.G040025, HL.SW.v1.0.G040030, HL.SW.v1.0.G040031, HL.SW.v1.0.G040032, HL.SW.v1.0.G040049, HL.SW.v1.0.G040061, HL.SW.v1.0.G040069, HL.SW.v1.0.G040074, HL.SW.v1.0.G040075, HL.SW.v1.0.G040100,
HL.SW.v1.0.G040107, HL.SW.v1.0.G040108, HL.SW.v1.0.G040109, HL.SW.v1.0.G040124, HL.SW.v1.0.G040130, HL.SW.v1.0.G040159, HL.SW.v1.0.G040163, HL.SW.v1.0.G040170, HL.SW.v1.0.G040185, HL.SW.v1.0.G040186, HL.SW.v1.0.G040192, HL.SW.v1.0.G040193, HL.SW.v1.0.G040199, HL.SW.v1.0.G040222, HL.SW.v1.0.G040226, HL.SW.v1.0.G040234, HL.SW.v1.0.G040244, HL.SW.v1.0.G040263, HL.SW.v1.0.G040268, HL.SW.v1.0.G040286, HL.SW.v1.0.G040311, HL.SW.v1.0.G040315, HL.SW.v1.0.G040316, HL.SW.v1.0.G040340, HL.SW.v1.0.G040344,
HL.SW.v1.0.G040351, HL.SW.v1.0.G040352, HL.SW.v1.0.G040363, HL.SW.v1.0.G040376, HL.SW.v1.0.G040388, HL.SW.v1.0.G040400, HL.SW.v1.0.G040404, HL.SW.v1.0.G040406, HL.SW.v1.0.G040421, HL.SW.v1.0.G040422, HL.SW.v1.0.G040424, HL.SW.v1.0.G040426, HL.SW.v1.0.G040456, HL.SW.v1.0.G040486, HL.SW.v1.0.G040516, HL.SW.v1.0.G040521, HL.SW.v1.0.G040528, HL.SW.v1.0.G040550, HL.SW.v1.0.G040551, HL.SW.v1.0.G040564, HL.SW.v1.0.G040568, HL.SW.v1.0.G040573, HL.SW.v1.0.G040575, HL.SW.v1.0.G040580, HL.SW.v1.0.G040589,
HL.SW.v1.0.G040590, HL.SW.v1.0.G040592, HL.SW.v1.0.G040601, HL.SW.v1.0.G040610, HL.SW.v1.0.G040625, HL.SW.v1.0.G040632, HL.SW.v1.0.G040643, HL.SW.v1.0.G040645, HL.SW.v1.0.G040660, HL.SW.v1.0.G040661, HL.SW.v1.0.G040664, HL.SW.v1.0.G040681, HL.SW.v1.0.G040683, HL.SW.v1.0.G040702, HL.SW.v1.0.G040704, HL.SW.v1.0.G040713, HL.SW.v1.0.G040715, HL.SW.v1.0.G040741, HL.SW.v1.0.G040747, HL.SW.v1.0.G040755, HL.SW.v1.0.G040760, HL.SW.v1.0.G040766, HL.SW.v1.0.G040780, HL.SW.v1.0.G040803, HL.SW.v1.0.G040805,
HL.SW.v1.0.G040808, HL.SW.v1.0.G040818, HL.SW.v1.0.G040832, HL.SW.v1.0.G040868, HL.SW.v1.0.G040891, HL.SW.v1.0.G040894, HL.SW.v1.0.G040909, HL.SW.v1.0.G040912, HL.SW.v1.0.G040913, HL.SW.v1.0.G040914, HL.SW.v1.0.G040916, HL.SW.v1.0.G040919, HL.SW.v1.0.G040921, HL.SW.v1.0.G040930, HL.SW.v1.0.G040946, HL.SW.v1.0.G041002, HL.SW.v1.0.G041006, HL.SW.v1.0.G041007, HL.SW.v1.0.G041042, HL.SW.v1.0.G041045, HL.SW.v1.0.G041049, HL.SW.v1.0.G041063, HL.SW.v1.0.G041081, HL.SW.v1.0.G041083, HL.SW.v1.0.G041104,
HL.SW.v1.0.G041111, HL.SW.v1.0.G041112, HL.SW.v1.0.G041113, HL.SW.v1.0.G041118, HL.SW.v1.0.G041125, HL.SW.v1.0.G041142, HL.SW.v1.0.G041149, HL.SW.v1.0.G041160, HL.SW.v1.0.G041185, HL.SW.v1.0.G041200, HL.SW.v1.0.G041232, HL.SW.v1.0.G041233, HL.SW.v1.0.G041240, HL.SW.v1.0.G041259, HL.SW.v1.0.G041260, HL.SW.v1.0.G041283, HL.SW.v1.0.G041301, HL.SW.v1.0.G041309, HL.SW.v1.0.G041311, HL.SW.v1.0.G041313, HL.SW.v1.0.G041319, HL.SW.v1.0.G041320, HL.SW.v1.0.G041323, HL.SW.v1.0.G041340, HL.SW.v1.0.G041342,
HL.SW.v1.0.G041348, HL.SW.v1.0.G041351, HL.SW.v1.0.G041388, HL.SW.v1.0.G041392, HL.SW.v1.0.G041405, HL.SW.v1.0.G041413, HL.SW.v1.0.G041420, HL.SW.v1.0.G041436, HL.SW.v1.0.G041440, HL.SW.v1.0.G041450, HL.SW.v1.0.G041453, HL.SW.v1.0.G041461, HL.SW.v1.0.G041478, HL.SW.v1.0.G041486, HL.SW.v1.0.G041491, HL.SW.v1.0.G041496, HL.SW.v1.0.G041508, HL.SW.v1.0.G041530, HL.SW.v1.0.G041558, HL.SW.v1.0.G041565, HL.SW.v1.0.G041568, HL.SW.v1.0.G041584, HL.SW.v1.0.G041588, HL.SW.v1.0.G041621, HL.SW.v1.0.G041648,
HL.SW.v1.0.G041650, HL.SW.v1.0.G041663, HL.SW.v1.0.G041682, HL.SW.v1.0.G041687, HL.SW.v1.0.G041690, HL.SW.v1.0.G041691, HL.SW.v1.0.G041692, HL.SW.v1.0.G041696, HL.SW.v1.0.G041708, HL.SW.v1.0.G041710, HL.SW.v1.0.G041713, HL.SW.v1.0.G041714, HL.SW.v1.0.G041719, HL.SW.v1.0.G041753, HL.SW.v1.0.G041766, HL.SW.v1.0.G041777, HL.SW.v1.0.G041784, HL.SW.v1.0.G041821, HL.SW.v1.0.G041827, HL.SW.v1.0.G041829, HL.SW.v1.0.G041842, HL.SW.v1.0.G041846, HL.SW.v1.0.G041863, HL.SW.v1.0.G041866, HL.SW.v1.0.G041879,
HL.SW.v1.0.G041884, HL.SW.v1.0.G041889, HL.SW.v1.0.G041904, HL.SW.v1.0.G041913, HL.SW.v1.0.G041920, HL.SW.v1.0.G041924, HL.SW.v1.0.G041928, HL.SW.v1.0.G041929, HL.SW.v1.0.G041930, HL.SW.v1.0.G041936, HL.SW.v1.0.G041946, HL.SW.v1.0.G041948, HL.SW.v1.0.G041956, HL.SW.v1.0.G041961, HL.SW.v1.0.G041977, HL.SW.v1.0.G041988, HL.SW.v1.0.G041990, HL.SW.v1.0.G041991, HL.SW.v1.0.G041998, HL.SW.v1.0.G042019, HL.SW.v1.0.G042025, HL.SW.v1.0.G042051, HL.SW.v1.0.G042052, HL.SW.v1.0.G042065, HL.SW.v1.0.G042073,
HL.SW.v1.0.G042082, HL.SW.v1.0.G042097, HL.SW.v1.0.G042109, HL.SW.v1.0.G042142, HL.SW.v1.0.G042160, HL.SW.v1.0.G042169, HL.SW.v1.0.G042171, HL.SW.v1.0.G042174, HL.SW.v1.0.G042185, HL.SW.v1.0.G042189, HL.SW.v1.0.G042190, HL.SW.v1.0.G042191, HL.SW.v1.0.G042205, HL.SW.v1.0.G042216, HL.SW.v1.0.G042237, HL.SW.v1.0.G042257, HL.SW.v1.0.G042262, HL.SW.v1.0.G042263, HL.SW.v1.0.G042299, HL.SW.v1.0.G042304, HL.SW.v1.0.G042320, HL.SW.v1.0.G042360, HL.SW.v1.0.G042369, HL.SW.v1.0.G042384, HL.SW.v1.0.G042387,
HL.SW.v1.0.G042405, HL.SW.v1.0.G042442, HL.SW.v1.0.G042452, HL.SW.v1.0.G042468, HL.SW.v1.0.G042514, HL.SW.v1.0.G042526, HL.SW.v1.0.G042534, HL.SW.v1.0.G042540, HL.SW.v1.0.G042550, HL.SW.v1.0.G042581, HL.SW.v1.0.G042606, HL.SW.v1.0.G042611, HL.SW.v1.0.G042639, HL.SW.v1.0.G042644, HL.SW.v1.0.G042645, HL.SW.v1.0.G042646, HL.SW.v1.0.G042652, HL.SW.v1.0.G042661, HL.SW.v1.0.G042662, HL.SW.v1.0.G042688, HL.SW.v1.0.G042689, HL.SW.v1.0.G042696, HL.SW.v1.0.G042731, HL.SW.v1.0.G042754, HL.SW.v1.0.G042766,
HL.SW.v1.0.G042778, HL.SW.v1.0.G042782, HL.SW.v1.0.G042804, HL.SW.v1.0.G042809, HL.SW.v1.0.G042813, HL.SW.v1.0.G042820, HL.SW.v1.0.G042824, HL.SW.v1.0.G042833, HL.SW.v1.0.G042858, HL.SW.v1.0.G042898, HL.SW.v1.0.G042910, HL.SW.v1.0.G042915, HL.SW.v1.0.G042917, HL.SW.v1.0.G042928, HL.SW.v1.0.G042929, HL.SW.v1.0.G042952, HL.SW.v1.0.G042962, HL.SW.v1.0.G042969, HL.SW.v1.0.G042979, HL.SW.v1.0.G043004, HL.SW.v1.0.G043010, HL.SW.v1.0.G043022, HL.SW.v1.0.G043035, HL.SW.v1.0.G043058, HL.SW.v1.0.G043061,
HL.SW.v1.0.G043072, HL.SW.v1.0.G043075, HL.SW.v1.0.G043092, HL.SW.v1.0.G043100, HL.SW.v1.0.G043103, HL.SW.v1.0.G043108, HL.SW.v1.0.G043111, HL.SW.v1.0.G043112, HL.SW.v1.0.G043171, HL.SW.v1.0.G043182, HL.SW.v1.0.G043198, HL.SW.v1.0.G043205, HL.SW.v1.0.G043209, HL.SW.v1.0.G043213, HL.SW.v1.0.G043222, HL.SW.v1.0.G043223, HL.SW.v1.0.G043228, HL.SW.v1.0.G043234, HL.SW.v1.0.G043241, HL.SW.v1.0.G043263, HL.SW.v1.0.G043272, HL.SW.v1.0.G043273, HL.SW.v1.0.G043282, HL.SW.v1.0.G043300, HL.SW.v1.0.G043301,
HL.SW.v1.0.G043328, HL.SW.v1.0.G043329, HL.SW.v1.0.G043339, HL.SW.v1.0.G043354, HL.SW.v1.0.G043363, HL.SW.v1.0.G043370, HL.SW.v1.0.G043372, HL.SW.v1.0.G043374, HL.SW.v1.0.G043384, HL.SW.v1.0.G043409, HL.SW.v1.0.G043418, HL.SW.v1.0.G043420, HL.SW.v1.0.G043422, HL.SW.v1.0.G043437, HL.SW.v1.0.G043465, HL.SW.v1.0.G043467, HL.SW.v1.0.G043471, HL.SW.v1.0.G043472, HL.SW.v1.0.G043474, HL.SW.v1.0.G043482, HL.SW.v1.0.G043487, HL.SW.v1.0.G043490, HL.SW.v1.0.G043492, HL.SW.v1.0.G043501, HL.SW.v1.0.G043506,
HL.SW.v1.0.G043510, HL.SW.v1.0.G043514, HL.SW.v1.0.G043526, HL.SW.v1.0.G043530, HL.SW.v1.0.G043543, HL.SW.v1.0.G043544, HL.SW.v1.0.G043552, HL.SW.v1.0.G043568, HL.SW.v1.0.G043582, HL.SW.v1.0.G043598, HL.SW.v1.0.G043606, HL.SW.v1.0.G043611, HL.SW.v1.0.G043612, HL.SW.v1.0.G043617, HL.SW.v1.0.G043640, HL.SW.v1.0.G043661, HL.SW.v1.0.G043667, HL.SW.v1.0.G043677, HL.SW.v1.0.G043681, HL.SW.v1.0.G043700, HL.SW.v1.0.G043743, HL.SW.v1.0.G043750, HL.SW.v1.0.G043761, HL.SW.v1.0.G043783, HL.SW.v1.0.G043806,
HL.SW.v1.0.G043818, HL.SW.v1.0.G043822, HL.SW.v1.0.G043829, HL.SW.v1.0.G043868, HL.SW.v1.0.G043869, HL.SW.v1.0.G043881, HL.SW.v1.0.G043882, HL.SW.v1.0.G043884, HL.SW.v1.0.G043921, HL.SW.v1.0.G043931, HL.SW.v1.0.G043933, HL.SW.v1.0.G043942, HL.SW.v1.0.G043956, HL.SW.v1.0.G043957, HL.SW.v1.0.G043958, HL.SW.v1.0.G043980, HL.SW.v1.0.G043992, HL.SW.v1.0.G043993, HL.SW.v1.0.G044000, HL.SW.v1.0.G044050, HL.SW.v1.0.G044051, HL.SW.v1.0.G044057, HL.SW.v1.0.G044070, HL.SW.v1.0.G044078, HL.SW.v1.0.G044087,
HL.SW.v1.0.G044097, HL.SW.v1.0.G044100, HL.SW.v1.0.G044101, HL.SW.v1.0.G044103, HL.SW.v1.0.G044117, HL.SW.v1.0.G044129, HL.SW.v1.0.G044134, HL.SW.v1.0.G044141, HL.SW.v1.0.G044149, HL.SW.v1.0.G044153, HL.SW.v1.0.G044159, HL.SW.v1.0.G044170, HL.SW.v1.0.G044196, HL.SW.v1.0.G044208, HL.SW.v1.0.G044214, HL.SW.v1.0.G044239, HL.SW.v1.0.G044244, HL.SW.v1.0.G044273, HL.SW.v1.0.G044276, HL.SW.v1.0.G044277, HL.SW.v1.0.G044302, HL.SW.v1.0.G044305, HL.SW.v1.0.G044333, HL.SW.v1.0.G044339, HL.SW.v1.0.G044378,
HL.SW.v1.0.G044379, HL.SW.v1.0.G044381, HL.SW.v1.0.G044396, HL.SW.v1.0.G044416, HL.SW.v1.0.G044425, HL.SW.v1.0.G044427, HL.SW.v1.0.G044430, HL.SW.v1.0.G044440, HL.SW.v1.0.G044443, HL.SW.v1.0.G044453, HL.SW.v1.0.G044476, HL.SW.v1.0.G044489, HL.SW.v1.0.G044504, HL.SW.v1.0.G044530, HL.SW.v1.0.G044577, HL.SW.v1.0.G044579, HL.SW.v1.0.G044581, HL.SW.v1.0.G044588, HL.SW.v1.0.G044604, HL.SW.v1.0.G044608, HL.SW.v1.0.G044619, HL.SW.v1.0.G044622, HL.SW.v1.0.G044623, HL.SW.v1.0.G044633, HL.SW.v1.0.G044665,
HL.SW.v1.0.G044671, HL.SW.v1.0.G044683, HL.SW.v1.0.G044688, HL.SW.v1.0.G044706, HL.SW.v1.0.G044713, HL.SW.v1.0.G044758, HL.SW.v1.0.G044774, HL.SW.v1.0.G044775, HL.SW.v1.0.G044779, HL.SW.v1.0.G044786, HL.SW.v1.0.G044787, HL.SW.v1.0.G044814, HL.SW.v1.0.G044830, HL.SW.v1.0.G044843, HL.SW.v1.0.G044865, HL.SW.v1.0.G044869, HL.SW.v1.0.G044886, HL.SW.v1.0.G044897, HL.SW.v1.0.G044909, HL.SW.v1.0.G044931, HL.SW.v1.0.G044933, HL.SW.v1.0.G044939, HL.SW.v1.0.G044940, HL.SW.v1.0.G044944, HL.SW.v1.0.G044945,
HL.SW.v1.0.G044957, HL.SW.v1.0.G044961, HL.SW.v1.0.G044966, HL.SW.v1.0.G044979, HL.SW.v1.0.G044980, HL.SW.v1.0.G044982, HL.SW.v1.0.G044984, HL.SW.v1.0.G044985, HL.SW.v1.0.G045004, HL.SW.v1.0.G045007, HL.SW.v1.0.G045009, HL.SW.v1.0.G045015, HL.SW.v1.0.G045032, HL.SW.v1.0.G045036, HL.SW.v1.0.G045037, HL.SW.v1.0.G045040, HL.SW.v1.0.G045053, HL.SW.v1.0.G045059, HL.SW.v1.0.G045079, HL.SW.v1.0.G045085, HL.SW.v1.0.G045098, HL.SW.v1.0.G045099, HL.SW.v1.0.G045133, HL.SW.v1.0.G045163, HL.SW.v1.0.G045187,
HL.SW.v1.0.G045203, HL.SW.v1.0.G045222, HL.SW.v1.0.G045227, HL.SW.v1.0.G045254, HL.SW.v1.0.G045255, HL.SW.v1.0.G045266, HL.SW.v1.0.G045274, HL.SW.v1.0.G045279, HL.SW.v1.0.G045289, HL.SW.v1.0.G045291, HL.SW.v1.0.G045306, HL.SW.v1.0.G045310, HL.SW.v1.0.G045311, HL.SW.v1.0.G045314, HL.SW.v1.0.G045318, HL.SW.v1.0.G045324, HL.SW.v1.0.G045331, HL.SW.v1.0.G045340, HL.SW.v1.0.G045344, HL.SW.v1.0.G045355, HL.SW.v1.0.G045358, HL.SW.v1.0.G045364, HL.SW.v1.0.G045385, HL.SW.v1.0.G045388, HL.SW.v1.0.G045406,
HL.SW.v1.0.G045420, HL.SW.v1.0.G045424, HL.SW.v1.0.G045426, HL.SW.v1.0.G045438, HL.SW.v1.0.G045446, HL.SW.v1.0.G045449, HL.SW.v1.0.G045455, HL.SW.v1.0.G045464, HL.SW.v1.0.G045475, HL.SW.v1.0.G045478, HL.SW.v1.0.G045516, HL.SW.v1.0.G045547, HL.SW.v1.0.G045554, HL.SW.v1.0.G045556, HL.SW.v1.0.G045559, HL.SW.v1.0.G045562, HL.SW.v1.0.G045573, HL.SW.v1.0.G045575, HL.SW.v1.0.G045602, HL.SW.v1.0.G045606, HL.SW.v1.0.G045607, HL.SW.v1.0.G045608, HL.SW.v1.0.G045615, HL.SW.v1.0.G045616, HL.SW.v1.0.G045627,
HL.SW.v1.0.G045630, HL.SW.v1.0.G045632, HL.SW.v1.0.G045633, HL.SW.v1.0.G045642, HL.SW.v1.0.G045645, HL.SW.v1.0.G045646, HL.SW.v1.0.G045681, HL.SW.v1.0.G045690, HL.SW.v1.0.G045692, HL.SW.v1.0.G045701, HL.SW.v1.0.G045705, HL.SW.v1.0.G045706, HL.SW.v1.0.G045719, HL.SW.v1.0.G045722, HL.SW.v1.0.G045724, HL.SW.v1.0.G045727, HL.SW.v1.0.G045732, HL.SW.v1.0.G045734, HL.SW.v1.0.G045750, HL.SW.v1.0.G045765, HL.SW.v1.0.G045793, HL.SW.v1.0.G045802, HL.SW.v1.0.G045828, HL.SW.v1.0.G045830, HL.SW.v1.0.G045841,
HL.SW.v1.0.G045846, HL.SW.v1.0.G045847, HL.SW.v1.0.G045863, HL.SW.v1.0.G045888, HL.SW.v1.0.G045893, HL.SW.v1.0.G045915, HL.SW.v1.0.G045919, HL.SW.v1.0.G045936, HL.SW.v1.0.G045941, HL.SW.v1.0.G045944, HL.SW.v1.0.G045980, HL.SW.v1.0.G045985, HL.SW.v1.0.G045989, HL.SW.v1.0.G046005, HL.SW.v1.0.G046029, HL.SW.v1.0.G046031, HL.SW.v1.0.G046053, HL.SW.v1.0.G046054, HL.SW.v1.0.G046057, HL.SW.v1.0.G046060, HL.SW.v1.0.G046066, HL.SW.v1.0.G046067, HL.SW.v1.0.G046072, HL.SW.v1.0.G046077, HL.SW.v1.0.G046079,
HL.SW.v1.0.G046083, HL.SW.v1.0.G046089, HL.SW.v1.0.G046091, HL.SW.v1.0.G046094, HL.SW.v1.0.G046099, HL.SW.v1.0.G046102, HL.SW.v1.0.G046121, HL.SW.v1.0.G046132, HL.SW.v1.0.G046138, HL.SW.v1.0.G046169, HL.SW.v1.0.G046173, HL.SW.v1.0.G046175, HL.SW.v1.0.G046176, HL.SW.v1.0.G046177, HL.SW.v1.0.G046197, HL.SW.v1.0.G046216, HL.SW.v1.0.G046221, HL.SW.v1.0.G046242, HL.SW.v1.0.G046246, HL.SW.v1.0.G046247, HL.SW.v1.0.G046263, HL.SW.v1.0.G046271, HL.SW.v1.0.G046323, HL.SW.v1.0.G046344, HL.SW.v1.0.G046358,
HL.SW.v1.0.G046375, HL.SW.v1.0.G046379, HL.SW.v1.0.G046380, HL.SW.v1.0.G046381, HL.SW.v1.0.G046393, HL.SW.v1.0.G046401, HL.SW.v1.0.G046405, HL.SW.v1.0.G046406, HL.SW.v1.0.G046430, HL.SW.v1.0.G046431, HL.SW.v1.0.G046433, HL.SW.v1.0.G046436, HL.SW.v1.0.G046441, HL.SW.v1.0.G046464, HL.SW.v1.0.G046482, HL.SW.v1.0.G046492, HL.SW.v1.0.G046498, HL.SW.v1.0.G046512, HL.SW.v1.0.G046518, HL.SW.v1.0.G046520, HL.SW.v1.0.G046525, HL.SW.v1.0.G046532, HL.SW.v1.0.G046548, HL.SW.v1.0.G046552, HL.SW.v1.0.G046574,
HL.SW.v1.0.G046622, HL.SW.v1.0.G046632, HL.SW.v1.0.G046635, HL.SW.v1.0.G046638, HL.SW.v1.0.G046645, HL.SW.v1.0.G046653, HL.SW.v1.0.G046662, HL.SW.v1.0.G046709, HL.SW.v1.0.G046724

Regulon: HL.SW.v1.0.G044471 targets
